Organism: Vaccinium macrocarpon
Source: MapMan bin assignment (PLAZA 5.0)

Genes assigned to this bin (2):
- vmacro02805
- vmacro14707

MapMan bin: Protein homeostasis > ubiquitin-proteasome system > ubiquitin-fold protein conjugation > ubiquitin conjugation (ubiquitylation) > ubiquitin-ligase E3 activities > U-Box E3 ligase activities > bifunctional co-chaperone and E3 ubiquitin ligase (CHIP)
Identifier: 19.2.2.1.4.2.3
Parent bin: Protein homeostasis > ubiquitin-proteasome system > ubiquitin-fold protein conjugation > ubiquitin conjugation (ubiquitylation) > ubiquitin-ligase E3 activities > U-Box E3 ligase activities
